beta-Alanine metabolism - Bacillus tequilensis
KEGG pathway bteq00410
Organism: Bacillus tequilensis (Prokaryotes > Bacteria > Bacilli > Bacillus)
Genes are placed on KEGG's reference pathway by orthology. The organism may not use every step.
Only part of this genome's gene assignments is listed here.
Class: Metabolism > Metabolism of other amino acids

## Reactions
Propanoyl-CoA <=> Propenoyl-CoA. Electron-transferring flavoprotein + Propanoyl-CoA <=> Reduced electron-transferring flavoprotein + Propenoyl-CoA (R04432, EC 1.3.8.1). Catalysed by butyryl-CoA dehydrogenase: acdA (G4P54_19165).
3-Oxopropanoate => Acetyl-CoA. 3-Oxopropanoate + CoA + NAD+ <=> Acetyl-CoA + CO2 + NADH + H+ (R00705, EC 1.2.1.18, 1.2.1.27). Catalysed by malonate-semialdehyde dehydrogenase (acetylating) / methylmalonate-semialdehyde dehydrogenase: G4P54_20375.
3-Oxopropanoate => Acetyl-CoA. 3-Oxopropanoate + CoA + NADP+ <=> Acetyl-CoA + CO2 + NADPH + H+ (R00706, EC 1.2.1.18). Catalysed by malonate-semialdehyde dehydrogenase (acetylating) / methylmalonate-semialdehyde dehydrogenase: G4P54_20375.
beta-Alanine <=> 3-Oxopropanoate. beta-Alanine + 2-Oxoglutarate <=> 3-Oxopropanoate + L-Glutamate (R00908, EC 2.6.1.19). Catalysed by 4-aminobutyrate aminotransferase / (S)-3-amino-2-methylpropionate transaminase / 5-aminovalerate transaminase: gabT (G4P54_02140).
beta-Alanine => Pantothenate. ATP + (R)-Pantoate + beta-Alanine <=> AMP + Diphosphate + Pantothenate (R02473, EC 6.3.2.1). Catalysed by pantoate--beta-alanine ligase: panC (G4P54_11750).
L-Aspartate => beta-Alanine. L-Aspartate <=> beta-Alanine + CO2 (R00489, EC 4.1.1.11). Catalysed by aspartate 1-decarboxylase: panD (G4P54_11745).
3-Aminopropanal => beta-Alanine. 3-Aminopropanal + NAD+ + H2O <=> beta-Alanine + NADH + H+ (R00904, EC 1.2.1.3). Catalysed by aldehyde dehydrogenase (NAD+): dhaS (G4P54_11100), G4P54_19530, G4P54_19975, G4P54_20435.
4-Aminobutyraldehyde => 4-Aminobutanoate. 4-Aminobutyraldehyde + NAD+ + H2O <=> 4-Aminobutanoate + NADH + H+ (R02549, EC 1.2.1.3). Catalysed by aldehyde dehydrogenase (NAD+): dhaS, G4P54_19530, G4P54_19975, G4P54_20435.
